Thymidylate biosynthesis in Candidatus Schneideria nysicola

Genome GCF_019923565.1 (Gammaproteobacteria); 3 of 7 orthologous groups present.

- Dcd, dCTP deaminase (COG0717; EC 3.5.4.13): KEC37_RS01990 (WP_223138483.1, 186 aa)
  dCTP + H2O + H(+) = dUTP + NH4(+)
- Dut, dUTP pyrophosphatase (dUTPase) (COG0756; EC 3.6.1.23): KEC37_RS00145 (WP_223138875.1, 153 aa)
  dUTP + H2O = dUMP + diphosphate + H(+)
- ThyA, Thymidylate synthase (COG0207; EC 2.1.1.45): KEC37_RS01060 (WP_223139270.1, 264 aa)
  dUMP + (6R)-5,10-methylene-5,6,7,8-tetrahydrofolate = 7,8-dihydrofolate + dTMP
Not found in this genome: NrdD (COG1328), Dut2 (COG4508), ThyX (COG1351), Tmk (COG0125)
